# Riemerella anatipestifer RCAD0509

Carbohydrate-active enzymes of this genome, by CAZy family (locus or protein name [GenBank protein]).
Taxonomy ID: 34085
Lineage: cellular organisms; Bacteria; Pseudomonadati; FCB group; Bacteroidota/Chlorobiota group; Bacteroidota; Flavobacteriia; Flavobacteriales; Weeksellaceae; Riemerella
Glycoside Hydrolases (GH) in 10 proteins; GlycosylTransferases (GT) in 39 proteins; Carbohydrate Esterases (CE) in 2 proteins; Carbohydrate-Binding Modules (CBM) in 3 proteins

GH3
  MPN29_08485 [WKV55196.1]
GH16
  MPN29_10270 [WKV53959.1]
GH17
  MPN29_10280 [WKV53961.1]
GH25
  MPN29_05190 [WKV55101.1]
GH30
  MPN29_10285 [WKV53962.1]
GH73
  MPN29_06920 [WKV53327.1]
GH73+CBM50+CBM50
  MPN29_09845 [WKV53880.1]
GH97
  MPN29_00120 [WKV54132.1]
GH149
  MPN29_10275 [WKV53960.1]
GH171
  MPN29_09145 [WKV53743.1]
GT2
  MPN29_01760 [WKV54446.1]
  MPN29_00905 [WKV54285.1]
  MPN29_07025 [WKV53348.1]
  MPN29_01940 [WKV54482.1]
  MPN29_08415 (fragment) [WKV53613.1]
  MPN29_08420 (fragment) [WKV53614.1]
  MPN29_07285 [WKV53395.1]
  MPN29_01240 [WKV54348.1]
  MPN29_01210 [WKV54342.1]
  MPN29_05905 [WKV53135.1]
  MPN29_08430 [WKV53616.1]
  MPN29_07230 [WKV53385.1]
  MPN29_04540 [WKV54973.1]
  MPN29_04900 [WKV55043.1]
  MPN29_04885 [WKV55040.1]
  MPN29_05475 [WKV55151.1]
  MPN29_05485 [WKV55153.1]
GT4
  MPN29_08490 (BshA) [WKV53627.1]
  MPN29_00445 [WKV54195.1]
  MPN29_06995 (fragment) [WKV53342.1]
  MPN29_06070 [WKV53168.1]
  MPN29_00915 [WKV54287.1]
  MPN29_05480 [WKV55152.1]
  MPN29_05490 [WKV55154.1]
  MPN29_05460 [WKV55148.1]
  MPN29_04880 [WKV55039.1]
  MPN29_04870 [WKV55037.1]
GT5
  MPN29_09435 (fragment) [WKV53799.1]
GT19
  MPN29_04765 (LpxB) [WKV55017.1]
GT28
  MPN29_06295 (MurG) [WKV53210.1]
GT30
  MPN29_07935 [WKV53518.1]
GT32
  MPN29_08400 [WKV53610.1]
GT51
  MPN29_00195 (MtgA) [WKV54145.1]
  MPN29_07080 [WKV53357.1]
GT119
  MPN29_07910 (RodA) [WKV53513.1]
  MPN29_06300 [WKV53211.1]
GT122
  MPN29_07235 [WKV53386.1]
  MPN29_04895 [WKV55042.1]
GTnc
  MPN29_10100 [WKV53927.1]
CE11
  MPN29_03900 [WKV54848.1]
CE14
  MPN29_05860 (Bshb1) [WKV53126.1]
CBM4
  MPN29_10300 [WKV53964.1]
CBM50+CBM50+CBM50
  MPN29_07660 [WKV53464.1]